Pathway: Peptidoglycan biosynthesis - Roseovarius rhodophyticola
KEGG pathway rrl00550
Organism: Roseovarius rhodophyticola (Prokaryotes > Bacteria > Alphaproteobacteria > Roseovarius)
Derived from the reference map by orthology, which does not show that the pathway is active here.
Only part of this genome's gene assignments is listed here.
Class: Metabolism > Glycan biosynthesis and metabolism

Reactions
* UDP-N-acetyl-3-(1-carboxyvinyl)-D-glucosamine => UDP-N-acetylmuramate. UDP-N-acetylmuramate + NAD+ <=> UDP-N-acetyl-3-(1-carboxyvinyl)-D-glucosamine + NADH + H+ (R03191, EC 1.3.1.98). Catalysed by UDP-N-acetylmuramate dehydrogenase: murB (RZS32_014755).
* UDP-N-acetylmuramate => UDP-N-acetylmuramoyl-L-alanine. ATP + UDP-N-acetylmuramate + L-Alanine <=> ADP + Orthophosphate + UDP-N-acetylmuramoyl-L-alanine (R03193, EC 6.3.2.8). Catalysed by UDP-N-acetylmuramate--alanine ligase: murC (RZS32_014735).
* UDP-N-acetylmuramoyl-L-alanine => UDP-N-acetylmuramoyl-L-alanyl-D-glutamate. ATP + UDP-N-acetylmuramoyl-L-alanine + D-Glutamate <=> ADP + Orthophosphate + UDP-N-acetylmuramoyl-L-alanyl-D-glutamate (R02783, EC 6.3.2.9). Catalysed by UDP-N-acetylmuramoylalanine--D-glutamate ligase: murD (RZS32_014720).
* UDP-N-acetylmuramoyl-L-alanyl-gamma-D-glutamyl-L-lysine + D-Alanyl-D-alanine => UDPMurNAc(oyl-L-Ala-D-gamma-Glu-L-Lys-D-Ala-D-Ala). ATP + UDP-N-acetylmuramoyl-L-alanyl-gamma-D-glutamyl-L-lysine + D-Alanyl-D-alanine <=> ADP + Orthophosphate + UDPMurNAc(oyl-L-Ala-D-gamma-Glu-L-Lys-D-Ala-D-Ala) (R04573, EC 6.3.2.10). Catalysed by UDP-N-acetylmuramoyl-tripeptide--D-alanyl-D-alanine ligase: murF (RZS32_014705).
* UDPMurNAc(oyl-L-Ala-D-gamma-Glu-L-Lys-D-Ala-D-Ala) + di-trans,poly-cis-Undecaprenyl phosphate => MurAc(oyl-L-Ala-D-gamma-Glu-L-Lys-D-Ala-D-Ala)-diphospho-undecaprenol. UDPMurNAc(oyl-L-Ala-D-gamma-Glu-L-Lys-D-Ala-D-Ala) + di-trans,poly-cis-Undecaprenyl phosphate <=> UMP + MurAc(oyl-L-Ala-D-gamma-Glu-L-Lys-D-Ala-D-Ala)-diphospho-undecaprenol (R05629, EC 2.7.8.13). Catalysed by phospho-N-acetylmuramoyl-pentapeptide-transferase: mraY (RZS32_014710).
* UDP-N-acetylmuramoyl-L-alanyl-gamma-D-glutamyl-meso-2,6-diaminopimelate + D-Alanyl-D-alanine => UDP-N-acetylmuramoyl-L-alanyl-D-glutamyl-6-carboxy-L-lysyl-D-alanyl-D-alanine. ATP + UDP-N-acetylmuramoyl-L-alanyl-gamma-D-glutamyl-meso-2,6-diaminopimelate + D-Alanyl-D-alanine <=> ADP + Orthophosphate + UDP-N-acetylmuramoyl-L-alanyl-D-glutamyl-6-carboxy-L-lysyl-D-alanyl-D-alanine (R04617, EC 6.3.2.10). Catalysed by UDP-N-acetylmuramoyl-tripeptide--D-alanyl-D-alanine ligase: murF.
* UDP-N-acetylmuramoyl-L-alanyl-D-glutamyl-6-carboxy-L-lysyl-D-alanyl-D-alanine + di-trans,poly-cis-Undecaprenyl phosphate => Undecaprenyl-diphospho-N-acetylmuramoyl-L-alanyl-D-glutamyl-meso-2,6-diaminopimeloyl-D-alanyl-D-alanine. UDP-N-acetylmuramoyl-L-alanyl-D-glutamyl-6-carboxy-L-lysyl-D-alanyl-D-alanine + di-trans,poly-cis-Undecaprenyl phosphate <=> UMP + Undecaprenyl-diphospho-N-acetylmuramoyl-L-alanyl-D-glutamyl-meso-2,6-diaminopimeloyl-D-alanyl-D-alanine (R05630, EC 2.7.8.13). Catalysed by phospho-N-acetylmuramoyl-pentapeptide-transferase: mraY.
* UDP-N-acetyl-3-(1-carboxyvinyl)-D-glucosamine => UDP-N-acetylmuramate. UDP-N-acetylmuramate + NADP+ <=> UDP-N-acetyl-3-(1-carboxyvinyl)-D-glucosamine + NADPH + H+ (R03192, EC 1.3.1.98). Catalysed by UDP-N-acetylmuramate dehydrogenase: murB.
* di-trans,poly-cis-Undecaprenyl diphosphate => di-trans,poly-cis-Undecaprenyl phosphate. di-trans,poly-cis-Undecaprenyl diphosphate + H2O <=> di-trans,poly-cis-Undecaprenyl phosphate + Orthophosphate (R05627, EC 3.6.1.27). Catalysed by undecaprenyl-diphosphatase: RZS32_004990.

Other genes on the map
* ftsW (RZS32_014725): peptidoglycan glycosyltransferase [K03588; EC 2.4.99.28]
* mtgA (RZS32_008205): peptidoglycan glycosyltransferase [K03814; EC 2.4.99.28]
* pbpC (RZS32_008545): penicillin-binding protein 1C [K05367; EC 2.4.99.28]
* mrdA (RZS32_004620): penicillin-binding protein 2 [K05515; EC 3.4.16.4]
* rodA (RZS32_004625): peptidoglycan glycosyltransferase [K05837; EC 2.4.99.28]
